Organism: Mus musculus (translated from human by orthology)
Evidence: text mining, prediction, high-throughput screens or automatic expansion of pathway diagrams; not curated as such by hand

Text-mined or predicted regulation:
- Egf (Pro-epidermal growth factor) acts on [this gene product] [BEL-Large-Corpus; PMID 17081983]
- Transcription factors without a cited paper, each regulates transcription of [this gene product]: Cebpa, Ctcf, E2f4, Egr1, Fos, Foxa1, Prdm14, Runx1, Znf263 [PAZAR, DoRothEA confidence D]; Ets1 [ENCODE-proximal, PAZAR, DoRothEA confidence D]; Hmgn3, Srf, Yy1 [ENCODE-proximal]; Thap1 [ReMap, DoRothEA confidence D]

Target: Dgcr2
Identifier: A0A338P7A8